Cell wall organisation > cellulose > cellulose synthase complex (CSC) > CSC trafficking
Oryza sativa ssp. japonica, MapMan bin assignment (PLAZA 5.0)

Identifier: 21.1.1.3
Parent bin: Cell wall organisation > cellulose > cellulose synthase complex (CSC)
Child terms with annotated genes: Cell wall organisation > cellulose > cellulose synthase complex (CSC) > CSC trafficking > regulatory protein (SHOU4) (2)

Cell wall organisation > cellulose > cellulose synthase complex (CSC) > CSC trafficking > regulatory protein (SHOU4) (2):
LOC4336918 LOC4344993
